A KEGG organism pathway
Organism: Aristolochia californica (Eukaryotes > Plants > other Core angiosperms > Birthwort family)
Genes are placed on KEGG's reference pathway by orthology. The organism may not use every step.
Only part of this genome's gene assignments is listed here.

[Genes]
  137952067: solute carrier family 19 (thiamine transporter), member 2/3 [K14610]
  137937323: LIMR family protein At5g01460-like [K14617]

Name of this pathway: Vitamin digestion and absorption - Aristolochia californica
KEGG pathway acak04977
Class: Organismal Systems > Digestive system
